L-kynurenine degradation in Nocardioides currus

Class: Amino-acid degradation. Proteins placed by automatic annotation (unreviewed entries).

Sub-pathway: L-alanine and anthranilate from L-kynurenine
Step 1 of 1: kynureninase (EC 3.7.1.3). Genes: kynU (C7S10_05355, A0A2R7Z021)
  3-hydroxy-L-kynurenine + H2O = 3-hydroxyanthranilate + L-alanine + H(+) [RHEA:25143]
  L-kynurenine + H2O = anthranilate + L-alanine + H(+) [RHEA:16813]
